Organism: Caldisphaera lagunensis DSM 15908. Proteins placed by automatic annotation (unreviewed entries).

Sub-pathway: L-threonine from L-aspartate
Step 4 of 5: homoserine kinase (EC 2.7.1.39). Genes: thrB (Calag_1000, L0A9Z8)
  L-homoserine + ATP = O-phospho-L-homoserine + ADP + H(+) [RHEA:13985]
Step 5 of 5: threonine synthase (EC 4.2.3.1). Genes: Calag_1007 (L0ABD2)
  O-phospho-L-homoserine + H2O = L-threonine + phosphate [RHEA:10840]

Not placed at a step:
Other members. Genes: Calag_0066 (L0A9N4)

Pathway: L-threonine biosynthesis (amino-acid biosynthesis) in Caldisphaera lagunensis DSM 15908.
